ATP biosynthesis

Organism: Oryza glaberrima
Source: OglaberrimaCyc enzyme list, placed on PMN pathways by enzyme name (computationally predicted pathway/genome database)

Steps:
1. ADP [in] + phosphate [in] + 4 H+ [out] <=> ATP [in] + H2O [in] + 3 H+ [in] (EC 7.1.2.2; ATPSYN-RXN; location: inner membrane (sensu Gram-negative Bacteria))
   enzyme: ATP synthase, encoded by ORGLA01G0067900, ORGLA04G0206800, ORGLA06G0260600, ORGLA06G0267300, ORGLA06G0270700, ORGLA03G0397400, ORGLA03G0398300, ORGLA02G0339500, ORGLA12G0124900, ORGLA12G0070100, ORGLA12G0070200, ORGLA04G0020900, ORGLA04G0013200, ORGLA11G0184800, ORGLA10G0120200, ORGLA10G0046400, ORGLA03G0287100, ORGLA09G0022700, ORGLA08G0066900, ORGLA07G0144300, ORGLA07G0131200, ORGLA07G0122600, ORGLA02G0331800, ORGLA06G0244500, ORGLA02G0250100, ORGLA06G0198700, ORGLA06G0189800, ORGLA06G0174700, ORGLA06G0113600, ORGLA02G0052200, ORGLA05G0216100, ORGLA05G0178200, ORGLA01G0220100, ORGLA11G0192800, ORGLA11G0193600, ORGLA01G0206100, ORGLA10G0154700, ORGLA10G0155600, ORGLA10G0161700, ORGLA08G0205000

Genes (34): ORGLA01G0067900, ORGLA04G0206800, atpA, ORGLA06G0270700, ORGLA03G0398300, ORGLA02G0339500, ORGLA12G0124900, ORGLA12G0070100, ORGLA12G0070200, ORGLA04G0020900, G15, ORGLA11G0184800, ORGLA10G0120200, ORGLA10G0046400, ORGLA03G0287100, ORGLA09G0022700, ORGLA08G0066900, ORGLA07G0144300, ORGLA07G0131200, ORGLA07G0122600, ORGLA02G0250100, ORGLA06G0198700, ORGLA06G0189800, ORGLA06G0174700, ORGLA06G0113600, ORGLA02G0052200, ORGLA05G0216100, ORGLA05G0178200, ORGLA01G0220100, ORGLA11G0192800, ORGLA01G0206100, ORGLA10G0154700, ORGLA10G0161700, ORGLA08G0205000

Identifier: PWY-7980
Pathway class: Generation of Precursor Metabolites and Energy
Linked pathways: ATP -> adenosine deoxyribonucleotides de novo biosynthesis II; ADP -> adenosine ribonucleotides de novo biosynthesis
Evidence in the reference record: experimental
